# Pentose and glucuronate interconversions - Deefgea tanakiae
KEGG pathway dtk00040
Organism: Deefgea tanakiae (Prokaryotes > Bacteria > Betaproteobacteria > Deefgea)
Derived from the reference map by orthology, which does not show that the pathway is active here.
Class: Metabolism > Carbohydrate metabolism

## Reactions
  UDP-glucose <=> UDP-glucuronate. UDP-glucose + H2O + 2 NAD+ <=> UDP-glucuronate + 2 NADH + 2 H+ (R00286, EC 1.1.1.22). Catalysed by UDPglucose 6-dehydrogenase: K4H28_02095.
  D-Glucose 1-phosphate => UDP-glucose. UTP + D-Glucose 1-phosphate <=> Diphosphate + UDP-glucose (R00289, EC 2.7.7.9). Catalysed by UTP--glucose-1-phosphate uridylyltransferase: galU (K4H28_07405).
  D-Ribulose 5-phosphate <=> D-Xylulose 5-phosphate (R01529, EC 5.1.3.1). Catalysed by ribulose-phosphate 3-epimerase: rpe (K4H28_06785).
